Carbohydrate-active enzymes of one genome, by CAZy family (locus or protein name [GenBank protein]).
Glycoside Hydrolases (GH) in 45 proteins; GlycosylTransferases (GT) in 45 proteins; Polysaccharide Lyases (PL) in 8 proteins; Carbohydrate Esterases (CE) in 8 proteins; Carbohydrate-Binding Modules (CBM) in 9 proteins

GH1 (2): MASE_18075 [AFS39105.1]; MASE_19675 [AFS39417.1]
GH2 (1): MASE_01110 (LacZ) [AFS35793.1]
GH3 (4): MASE_02155 [AFS35995.1]; MASE_07500 [AFS37031.1]; MASE_18065 [AFS39103.1]; MASE_19195 [AFS39325.1]
GH8 (1): MASE_15985 [AFS38693.1]
GH10 (1): MASE_19160 [AFS39318.1]
GH11 (1): MASE_19215 [AFS39329.1]
GH13 (8): MASE_12050 [AFS37927.1]; MASE_11590 [AFS37837.1]; MASE_17640 [AFS39018.1]; MASE_10300 [AFS37589.1]; MASE_09160 [AFS37363.1]; MASE_09165 [AFS37364.1]; MASE_09175 [AFS37366.1]; MASE_10720 [AFS37667.1]
GH16 (1): MASE_18045 [AFS39099.1]
GH20 (1): MASE_13865 [AFS38279.1]
GH23 (2): MASE_02320 [AFS36026.1]; MASE_04550 [AFS36459.1]
GH28 (1): MASE_13670 [AFS38240.1]
GH31 (2): MASE_18025 [AFS39095.1]; MASE_18900 [AFS39266.1]
GH36 (1): MASE_00925 [AFS35756.1]
GH37 (1): MASE_01275 [AFS35826.1]
GH43 (1): MASE_19135 [AFS39313.1]
GH73 (1): MASE_04690 [AFS36487.1]
GH77 (1): MASE_11155 (MalQ) [AFS37754.1]
GH97 (1): MASE_13365 [AFS38183.1]
GH103 (2): MASE_01520 [AFS35873.1]; MASE_11970 [AFS37911.1]
GH105 (1): MASE_11340 [AFS37791.1]
GH115 (1): MASE_19145 [AFS39315.1]
GH171 (1): MASE_02165 [AFS35997.1]
GH186 (1): MASE_19025 [AFS39291.1]
GHnc (5): MASE_09890 [AFS37507.1]; MASE_05495 [AFS36646.1]; MASE_18860 [AFS39258.1]; MASE_08600 [AFS37251.1]; MASE_07930 [AFS37117.1]
GT1 (1): MASE_00770 [AFS35725.1]
GT2 (11): MASE_07410 [AFS37013.1]; MASE_03815 [AFS36314.1]; MASE_04330 [AFS36415.1]; MASE_04335 [AFS36416.1]; MASE_04740 [AFS36497.1]; MASE_07420 [AFS37015.1]; MASE_07455 [AFS37022.1]; MASE_13215 [AFS38155.1]; MASE_15995 [AFS38695.1]; MASE_19020 [AFS39290.1]; MASE_19430 [AFS39370.1]
GT2+GT2 (1): MASE_16780 [AFS38848.1]
GT2+GTnc (1): MASE_16570 [AFS38806.1]
GT4 (9): MASE_14715 [AFS38445.1]; MASE_07390 [AFS37009.1]; MASE_07450 [AFS37021.1]; MASE_01450 [AFS35859.1]; MASE_04750 [AFS36499.1]; MASE_07400 [AFS37011.1]; MASE_13105 [AFS38133.1]; MASE_13160 [AFS38144.1]; MASE_13205 [AFS38153.1]
GT5 (1): MASE_01125 (GlgA) [AFS35796.1]
GT8 (1): MASE_04760 [AFS36501.1]
GT19 (1): MASE_04500 [AFS36449.1]
GT28 (1): MASE_14190 (MurG) [AFS38342.1]
GT30 (1): MASE_01455 [AFS35860.1]
GT35 (1): MASE_06980 [AFS36931.1]
GT51 (2): MASE_01735 [AFS35916.1]; MASE_01525 [AFS35874.1]
GT81 (1): MASE_10295 [AFS37588.1]
GT83 (2): MASE_03810 (fragment) [AFS36313.1]; MASE_19425 (fragment) [AFS39369.1]
GT107 (1): MASE_16685 [AFS38829.1]
GT119 (2): MASE_14195 [AFS38343.1]; MASE_08605 [AFS37252.1]
GT121 (1): MASE_13200 [AFS38152.1]
GTnc (6): MASE_11240 [AFS37771.1]; MASE_07570 [AFS37045.1]; MASE_13145 [AFS38141.1]; MASE_16705 [AFS38833.1]; MASE_04800 (fragment) [AFS36509.1]; MASE_16765 [AFS38845.1]
PL1 (2): MASE_03885 [AFS36328.1]; MASE_18720 [AFS39230.1]
PL6 (2): alginate lyase (MASE_04135) [AFS36376.1]; poly-(MG)-lyase / MG-specific alginate lyase (MASE_04180) [AFS36385.1]
PL7 (1): MASE_04185 [AFS36386.1]
PL17 (1): oligomannuronate lyase / oligoalginate lyase (MASE_04140) [AFS36377.1]
CE4 (1): MASE_07180 [AFS36969.1]
CE8 (1): MASE_11360 [AFS37793.1]
CE8+PL1 (1): MASE_18730 [AFS39232.1]
CE9 (2): MASE_13850 [AFS38276.1]; MASE_19495 [AFS39381.1]
CE11 (1): MASE_14160 (LpxC) [AFS38336.1]
CE12 (1): MASE_11325 [AFS37788.1]
CE20 (1): MASE_19150 [AFS39316.1]
CBM32+PL7 (1): MASE_04170 [AFS36383.1]
CBM41+CBM48+GH13 (1): MASE_09140 [AFS37359.1]
CBM48+GH13 (2): MASE_11145 [AFS37752.1]; MASE_11150 [AFS37753.1]
CBM50 (3): MASE_00115 [AFS35600.1]; MASE_02385 [AFS36039.1]; MASE_17820 [AFS39054.1]
CBMnc (1): MASE_18865 [AFS39259.1]

The entry described above is Alteromonas macleodii ATCC 27126.